TRNA-queuosine biosynthesis in Brachyspira pilosicoli 95/1000

Class: tRNA modification. Proteins placed by automatic annotation (unreviewed entries).

Member: tRNA-guanosine(34) preQ1 transglycosylase (EC 2.4.2.29). Genes: tgt (BP951000_0986, D8ICV4)
  7-aminomethyl-7-carbaguanine + guanosine(34) in tRNA = 7-aminomethyl-7-carbaguanosine(34) in tRNA + guanine [RHEA:24104]
Member: S-adenosylmethionine:tRNA ribosyltransferase-isomerase (EC 2.4.99.17). Genes: queA (BP951000_1656, D8IER4)
  7-aminomethyl-7-carbaguanosine(34) in tRNA + S-adenosyl-L-methionine = epoxyqueuosine(34) in tRNA + adenine + L-methionine + 2 H(+) [RHEA:32155]
Member: epoxyqueuosine reductase (EC 1.17.99.6). Genes: queH (BP951000_0677, D8IC03)
  epoxyqueuosine(34) in tRNA + AH2 = queuosine(34) in tRNA + A + H2O [RHEA:32159]
